Gut microbiome atlas model msp_0647: Amino sugar and nucleotide sugar metabolism
Organism: Clostridia bacterium UC5.1-2E3 (metagenomic species pangenome msp_0647)
13 reactions.
The model file names no subsystems; reactions are grouped by the subsystem or pathway that their identifiers have in BiGG, VMH, KEGG or MetaCyc, so a group may be only a fragment of its pathway.

1. N-Acetyl-D-glucosamine-6-phosphate amidohydrolase, EC 3.5.1.25
   H2O + N-Acetyl-D-glucosamine 6-phosphate -> Acetate + D-Glucosamine phosphate  (cytosol)

2. D-Glucosamine-6-phosphate ketol-isomerase(deaminating), EC 3.5.99.6
   H2O + D-Glucosamine phosphate <-> NH3 + D-fructose-6-phosphate  (cytosol)

3. D-Glucosamine 1-phosphate 1,6-phosphomutase, EC 5.4.2.10, 5.4.2.2
   D-Glucosamine1-phosphate <-> D-Glucosamine phosphate  (cytosol)

4. CTP:N-acylneuraminate cytidylyltransferase, EC 2.7.7.43
   CTP + NeuNGc -> PPi + CMP-NeuNGc  (cytosol)

5. Acetyl-CoA:D-glucosamine-1-phosphate N-acetyltransferase, EC 2.3.1.157, 2.3.1.4
   Acetyl-CoA + D-Glucosamine1-phosphate -> CoA + H+ + N-Acetyl-D-glucosamine1-phosphate  (cytosol)

6. UTP:N-acetyl-alpha-D-glucosamine-1-phosphate uridylyltransferase, EC 2.7.7.23
   UTP + N-Acetyl-D-glucosamine1-phosphate <-> PPi + UDP-N-acetylglucosamine  (cytosol)

7. UDP-N-acetyl-D-glucosamine 2-epimerase, EC 5.1.3.14
   H2O + UDP-N-acetylglucosamine -> UDP + N-Acetyl-D-mannosamine  (cytosol)

8. N-Acetylneuraminate pyruvate-lyase (pyruvate-phosphorylating), EC 2.5.1.56, 4.1.3.19
   H2O + Phosphoenolpyruvate + N-Acetyl-D-mannosamine -> Phosphate + H+ + Neu5Ac  (cytosol)

9. CTP:N-acylneuraminate cytidylyltransferase, EC 2.7.7.43
   CTP + Neu5Ac -> PPi + CMP-N-acetylneuraminate  (cytosol)

10. ATP:N-acyl-D-mannosamine 6-phosphotransferase, EC 2.7.1.60
   ATP + N-Acetyl-D-mannosamine -> ADP + N-Acetylmannosamine 6-phosphate  (cytosol)

11. N-Acetylneuraminate 9-phosphate pyruvate-lyase, EC 2.5.1.56, 2.5.1.57
   H2O + Phosphoenolpyruvate + N-Acetylmannosamine 6-phosphate -> Phosphate + H+ + N-Acetylneuraminate 9-phosphate  (cytosol)

12. Phosphoenolpyruvate:UDP-N-acetyl-D-glucosamine, EC 2.5.1.7
   UDP-N-acetylglucosamine + Phosphoenolpyruvate <-> Phosphate + H+ + UDP-N-acetylglucosamine enolpyruvate  (cytosol)

13. UDP-N-acetylmuramate:NADP+ oxidoreductase, EC 1.1.1.158
   NADPH + H+ + UDP-N-acetylglucosamine enolpyruvate -> NADP + UDP-MurNAc  (cytosol)